Organism: Paracoccus aurantiacus. Proteins placed by automatic annotation (unreviewed entries).

Member: thymidylate synthase (EC 2.1.1.45). Genes: thyA (FQV27_11555, A0A5C6S187)
  dUMP + (6R)-5,10-methylene-5,6,7,8-tetrahydrofolate = 7,8-dihydrofolate + dTMP [RHEA:12104]

Pathway: dTTP biosynthesis (pyrimidine metabolism) in Paracoccus aurantiacus.
